Organism: Chlorobium phaeobacteroides DSM 266. Proteins placed by automatic annotation (unreviewed entries).

Sub-pathway: GDP-L-fucose from GDP-alpha-D-mannose
Step 2 of 2: GDP-L-fucose synthase (EC 1.1.1.271). Genes: fcl (Cpha266_2610, A1BJM1)
  GDP-beta-L-fucose + NADP(+) = GDP-4-dehydro-alpha-D-rhamnose + NADPH + H(+) [RHEA:18885]

Pathway: GDP-L-fucose biosynthesis via de novo pathway (nucleotide-sugar biosynthesis) in Chlorobium phaeobacteroides DSM 266.
